Pyridoxine 5'-phosphate biosynthesis in Beggiatoa leptomitoformis

Class: Cofactor biosynthesis. Proteins placed by automatic annotation (unreviewed entries).

Sub-pathway: pyridoxine 5'-phosphate from D-erythrose 4-phosphate
Step 2 of 5: 4-phosphoerythronate dehydrogenase (EC 1.1.1.290). Genes: pdxB (BLE401_07355, A0A2N9YDW2)
  4-phospho-D-erythronate + NAD(+) = (R)-3-hydroxy-2-oxo-4-phosphooxybutanoate + NADH + H(+) [RHEA:18829]
Step 3 of 5: phosphoserine transaminase (EC 2.6.1.52). Genes: serC (BLE401_01315, A0A2N9YJ28)
  4-(phosphooxy)-L-threonine + 2-oxoglutarate = (R)-3-hydroxy-2-oxo-4-phosphooxybutanoate + L-glutamate [RHEA:16573]
  O-phospho-L-serine + 2-oxoglutarate = 3-phosphooxypyruvate + L-glutamate [RHEA:14329]
Step 4 of 5: 4-hydroxythreonine-4-phosphate dehydrogenase (EC 1.1.1.262). Genes: pdxA (BLE401_15250, A0A2N9YHB3)
  4-(phosphooxy)-L-threonine + NAD(+) = 3-amino-2-oxopropyl phosphate + CO2 + NADH [RHEA:32275]
Step 5 of 5: pyridoxine 5'-phosphate synthase (EC 2.6.99.2). Genes: pdxJ (BLE401_14085, A0A2N9YGT4)
  3-amino-2-oxopropyl phosphate + 1-deoxy-D-xylulose 5-phosphate = pyridoxine 5'-phosphate + phosphate + 2 H2O + H(+) [RHEA:15265]
